Transport, Inner Membrane in Mycoplasma arginini HAZ145 1
Subsystem of EMBL GEMs Mycoplasma arginini HAZ145 1, a genome-scale metabolic model of Mycoplasma arginini HAZ145 1. It holds 42 reactions and 1 gene.
The model file names no subsystems; reactions are grouped by the subsystem or pathway that their identifiers have in BiGG, VMH, KEGG or MetaCyc, so a group may be only a fragment of its pathway.

1. 1,2 diacylglycerol transport via flipping (periplasm to cytoplasm, n-C16:1)
   1,2-Diacyl-sn-glycerol (dihexadec-9-enoyl, n-C16:1) [periplasm] => 1,2-Diacyl-sn-glycerol (dihexadec-9-enoyl, n-C16:1) [cytosol]

2. 1,2 diacylglycerol transport via flipping (periplasm to cytoplasm, n-C18:1)
   1,2-Diacyl-sn-glycerol (dioctadec-11-enoyl, n-C18:1) [periplasm] => 1,2-Diacyl-sn-glycerol (dioctadec-11-enoyl, n-C18:1) [cytosol]

3. 2-Acyl-sn-glycero-3-phosphatidate (n-C14:0) transporter via facilitated diffusion (periplasm)
   2-tetradecanoyl-sn-glycerol 3-phosphate [periplasm] => 2-tetradecanoyl-sn-glycerol 3-phosphate [cytosol]

4. 2-Acyl-sn-glycero-3-phosphatidate (n-C16:1) transporter via facilitated diffusion (periplasm)
   2-hexadec-9-enoyl-sn-glycerol 3-phosphate [periplasm] => 2-hexadec-9-enoyl-sn-glycerol 3-phosphate [cytosol]

5. 2-Acyl-sn-glycero-3-phosphoethanolamine (n-C12:0) transporter via facilitated diffusion (periplasm)
   2-Acyl-sn-glycero-3-phosphoethanolamine (n-C12:0) [periplasm] => 2-Acyl-sn-glycero-3-phosphoethanolamine (n-C12:0) [cytosol]

6. 2-Acyl-sn-glycero-3-phosphoethanolamine (n-C14:0) transporter via facilitated diffusion (periplasm)
   2-Acyl-sn-glycero-3-phosphoethanolamine (n-C14:0) [periplasm] => 2-Acyl-sn-glycero-3-phosphoethanolamine (n-C14:0) [cytosol]

7. 2-Acyl-sn-glycero-3-phosphoethanolamine (n-C14:1) transporter via facilitated diffusion (periplasm)
   2-Acyl-sn-glycero-3-phosphoethanolamine (n-C14:1) [periplasm] => 2-Acyl-sn-glycero-3-phosphoethanolamine (n-C14:1) [cytosol]

8. 2-Acyl-sn-glycero-3-phosphoethanolamine (n-C16:0) transporter via facilitated diffusion (periplasm)
   2-Acyl-sn-glycero-3-phosphoethanolamine (n-C16:0) [periplasm] => 2-Acyl-sn-glycero-3-phosphoethanolamine (n-C16:0) [cytosol]

9. 2-Acyl-sn-glycero-3-phosphoethanolamine (n-C16:1) transporter via facilitated diffusion (periplasm)
   2-Acyl-sn-glycero-3-phosphoethanolamine (n-C16:1) [periplasm] => 2-Acyl-sn-glycero-3-phosphoethanolamine (n-C16:1) [cytosol]

10. 2-Acyl-sn-glycero-3-phosphoethanolamine (n-C18:0) transporter via facilitated diffusion (periplasm)
   2-Acyl-sn-glycero-3-phosphoethanolamine (n-C18:0) [periplasm] => 2-Acyl-sn-glycero-3-phosphoethanolamine (n-C18:0) [cytosol]

11. 2-Acyl-sn-glycero-3-phosphoethanolamine (n-C18:1) transporter via facilitated diffusion (periplasm)
   2-Acyl-sn-glycero-3-phosphoethanolamine (n-C18:1) [periplasm] => 2-Acyl-sn-glycero-3-phosphoethanolamine (n-C18:1) [cytosol]

12. 2-Acyl-sn-glycero-3-phosphoglycerol (n-C14:0) transporter via facilitated diffusion (periplasm)
   2-Acyl-sn-glycero-3-phosphoglycerol (n-C14:0) [periplasm] => 2-Acyl-sn-glycero-3-phosphoglycerol (n-C14:0) [cytosol]

13. 2-Acyl-sn-glycero-3-phosphoglycerol (n-C14:1) transporter via facilitated diffusion (periplasm)
   2-Acyl-sn-glycero-3-phosphoglycerol (n-C14:1) [periplasm] => 2-Acyl-sn-glycero-3-phosphoglycerol (n-C14:1) [cytosol]

14. 2-Acyl-sn-glycero-3-phosphoglycerol (n-C16:0) transporter via facilitated diffusion (periplasm)
   2-Acyl-sn-glycero-3-phosphoglycerol (n-C16:0) [periplasm] => 2-Acyl-sn-glycero-3-phosphoglycerol (n-C16:0) [cytosol]

15. 2-Acyl-sn-glycero-3-phosphoglycerol (n-C18:0) transporter via facilitated diffusion (periplasm)
   2-Acyl-sn-glycero-3-phosphoglycerol (n-C18:0) [periplasm] => 2-Acyl-sn-glycero-3-phosphoglycerol (n-C18:0) [cytosol]

16. 2-Acyl-sn-glycero-3-phosphoglycerol (n-C18:1) transporter via facilitated diffusion (periplasm)
   2-Acyl-sn-glycero-3-phosphoglycerol (n-C18:1) [periplasm] => 2-Acyl-sn-glycero-3-phosphoglycerol (n-C18:1) [cytosol]

17. Glycerol-3-phosphate : phosphate antiporter (periplasm)
   Phosphate [cytosol] + Glycerol 3-phosphate [periplasm] => Glycerol 3-phosphate [cytosol] + Phosphate [periplasm]

18. Glycerol transport via channel (periplasm)
   Glycerol [cytosol] <=> Glycerol [periplasm]
   Genes: none (spontaneous)

19. H2O transport via diffusion (periplasm)
   H2O [periplasm] <=> H2O [cytosol]
   Genes: none (spontaneous)

20. Phosphatidate transport via ABC system (n-C18:1, periplasm)
   ATP [cytosol] + H2O [cytosol] + 1,2-dioctadec-11-enoyl-sn-glycerol 3-phosphate [cytosol] => ADP [cytosol] + H+ [cytosol] + Phosphate [cytosol] + 1,2-dioctadec-11-enoyl-sn-glycerol 3-phosphate [periplasm]
   Genes: MARG145_RS01215

21. Phosphatidylethanolamine transport via ABC system (n-C12:0, periplasm)
   ATP [cytosol] + H2O [cytosol] + Phosphatidylethanolamine (didodecanoyl, n-C12:0) [cytosol] => ADP [cytosol] + H+ [cytosol] + Phosphate [cytosol] + Phosphatidylethanolamine (didodecanoyl, n-C12:0) [periplasm]
   Genes: MARG145_RS01215

22. Phosphatidylethanolamine transport via ABC system (n-C14:0, periplasm)
   ATP [cytosol] + H2O [cytosol] + Phosphatidylethanolamine (ditetradecanoyl, n-C14:0) [cytosol] => ADP [cytosol] + H+ [cytosol] + Phosphate [cytosol] + Phosphatidylethanolamine (ditetradecanoyl, n-C14:0) [periplasm]
   Genes: MARG145_RS01215

23. Phosphatidylethanolamine transport via ABC system (n-C14:1, periplasm)
   ATP [cytosol] + H2O [cytosol] + Phosphatidylethanolamine (ditetradec-7-enoyl, n-C14:1) [cytosol] => ADP [cytosol] + H+ [cytosol] + Phosphate [cytosol] + Phosphatidylethanolamine (ditetradec-7-enoyl, n-C14:1) [periplasm]
   Genes: MARG145_RS01215

24. Phosphatidylethanolamine transport via ABC system (n-C16:0, periplasm)
   ATP [cytosol] + H2O [cytosol] + Phosphatidylethanolamine (dihexadecanoyl, n-C16:0) [cytosol] => ADP [cytosol] + H+ [cytosol] + Phosphate [cytosol] + Phosphatidylethanolamine (dihexadecanoyl, n-C16:0) [periplasm]
   Genes: MARG145_RS01215

25. Phosphatidylethanolamine transport via ABC system (n-C16:1, periplasm)
   ATP [cytosol] + H2O [cytosol] + Phosphatidylethanolamine (dihexadec-9enoyl, n-C16:1) [cytosol] => ADP [cytosol] + H+ [cytosol] + Phosphate [cytosol] + Phosphatidylethanolamine (dihexadec-9enoyl, n-C16:1) [periplasm]
   Genes: MARG145_RS01215

26. Phosphatidylethanolamine transport via ABC system (n-C18:0, periplasm)
   ATP [cytosol] + H2O [cytosol] + Phosphatidylethanolamine (dioctadecanoyl, n-C18:0) [cytosol] => ADP [cytosol] + H+ [cytosol] + Phosphate [cytosol] + Phosphatidylethanolamine (dioctadecanoyl, n-C18:0) [periplasm]
   Genes: MARG145_RS01215

27. Phosphatidylethanolamine transport via ABC system (n-C18:1, periplasm)
   ATP [cytosol] + H2O [cytosol] + Phosphatidylethanolamine (dioctadec-11-enoyl, n-C18:1) [cytosol] => ADP [cytosol] + H+ [cytosol] + Phosphate [cytosol] + Phosphatidylethanolamine (dioctadec-11-enoyl, n-C18:1) [periplasm]
   Genes: MARG145_RS01215

28. Phosphatidylglycerol transport via ABC system (n-C12:0, periplasm)
   ATP [cytosol] + H2O [cytosol] + Phosphatidylglycerol (didodecanoyl, n-C12:0) [cytosol] => ADP [cytosol] + H+ [cytosol] + Phosphate [cytosol] + Phosphatidylglycerol (didodecanoyl, n-C12:0) [periplasm]
   Genes: MARG145_RS01215

29. Phosphatidylglycerol transport via ABC system (n-C14:0, periplasm)
   ATP [cytosol] + H2O [cytosol] + Phosphatidylglycerol (ditetradecanoyl, n-C14:0) [cytosol] => ADP [cytosol] + H+ [cytosol] + Phosphate [cytosol] + Phosphatidylglycerol (ditetradecanoyl, n-C14:0) [periplasm]
   Genes: MARG145_RS01215

30. Phosphatidylglycerol transport via ABC system (n-C14:1, periplasm)
   ATP [cytosol] + H2O [cytosol] + Phosphatidylglycerol (ditetradec-7-enoyl, n-C14:1) [cytosol] => ADP [cytosol] + H+ [cytosol] + Phosphate [cytosol] + Phosphatidylglycerol (ditetradec-7-enoyl, n-C14:1) [periplasm]
   Genes: MARG145_RS01215

31. Phosphatidylglycerol transport via ABC system (n-C16:0, periplasm)
   ATP [cytosol] + H2O [cytosol] + Phosphatidylglycerol (dihexadecanoyl, n-C16:0) [cytosol] => ADP [cytosol] + H+ [cytosol] + Phosphate [cytosol] + Phosphatidylglycerol (dihexadecanoyl, n-C16:0) [periplasm]
   Genes: MARG145_RS01215

32. Phosphatidylglycerol transport via ABC system (n-C16:1, periplasm)
   ATP [cytosol] + H2O [cytosol] + Phosphatidylglycerol (dihexadec-9-enoyl, n-C16:1) [cytosol] => ADP [cytosol] + H+ [cytosol] + Phosphate [cytosol] + Phosphatidylglycerol (dihexadec-9-enoyl, n-C16:1) [periplasm]
   Genes: MARG145_RS01215

33. Phosphatidylglycerol transport via ABC system (n-C18:0, periplasm)
   ATP [cytosol] + H2O [cytosol] + Phosphatidylglycerol (dioctadecanoyl, n-C18:0) [cytosol] => ADP [cytosol] + H+ [cytosol] + Phosphate [cytosol] + Phosphatidylglycerol (dioctadecanoyl, n-C18:0) [periplasm]
   Genes: MARG145_RS01215

34. Phosphatidylglycerol transport via ABC system (n-C18:1, periplasm)
   ATP [cytosol] + H2O [cytosol] + Phosphatidylglycerol (dioctadec-11-enoyl, n-C18:1) [cytosol] => ADP [cytosol] + H+ [cytosol] + Phosphate [cytosol] + Phosphatidylglycerol (dioctadec-11-enoyl, n-C18:1) [periplasm]
   Genes: MARG145_RS01215

35. Phosphatidylglycerophosphate transport via ABC system (n-C12:0, periplasm)
   ATP [cytosol] + H2O [cytosol] + Phosphatidylglycerophosphate (didodecanoyl, n-C12:0) [cytosol] => ADP [cytosol] + H+ [cytosol] + Phosphate [cytosol] + Phosphatidylglycerophosphate (didodecanoyl, n-C12:0) [periplasm]
   Genes: MARG145_RS01215

36. Phosphatidylglycerophosphate transport via ABC system (n-C14:0, periplasm)
   ATP [cytosol] + H2O [cytosol] + Phosphatidylglycerophosphate (ditetradecanoyl, n-C14:0) [cytosol] => ADP [cytosol] + H+ [cytosol] + Phosphate [cytosol] + Phosphatidylglycerophosphate (ditetradecanoyl, n-C14:0) [periplasm]
   Genes: MARG145_RS01215

37. Phosphatidylglycerophosphate transport via ABC system (n-C16:0, periplasm)
   ATP [cytosol] + H2O [cytosol] + Phosphatidylglycerophosphate (dihexadecanoyl, n-C16:0) [cytosol] => ADP [cytosol] + H+ [cytosol] + Phosphate [cytosol] + Phosphatidylglycerophosphate (dihexadecanoyl, n-C16:0) [periplasm]
   Genes: MARG145_RS01215

38. Phosphatidylglycerophosphate transport via ABC system (n-C16:1, periplasm)
   ATP [cytosol] + H2O [cytosol] + Phosphatidylglycerophosphate (dihexadec-9-enoyl, n-C16:1) [cytosol] => ADP [cytosol] + H+ [cytosol] + Phosphate [cytosol] + Phosphatidylglycerophosphate (dihexadec-9-enoyl, n-C16:1) [periplasm]
   Genes: MARG145_RS01215

39. Phosphatidylglycerophosphate transport via ABC system (n-C18:0, periplasm)
   ATP [cytosol] + H2O [cytosol] + Phosphatidylglycerophosphate (dioctadecanoyl, n-C18:0) [cytosol] => ADP [cytosol] + H+ [cytosol] + Phosphate [cytosol] + Phosphatidylglycerophosphate (dioctadecanoyl, n-C18:0) [periplasm]
   Genes: MARG145_RS01215

40. Phosphatidylglycerophosphate transport via ABC system (n-C18:1, periplasm)
   ATP [cytosol] + H2O [cytosol] + Phosphatidylglycerophosphate (dioctadec-11-enoyl, n-C18:1) [cytosol] => ADP [cytosol] + H+ [cytosol] + Phosphate [cytosol] + Phosphatidylglycerophosphate (dioctadec-11-enoyl, n-C18:1) [periplasm]
   Genes: MARG145_RS01215

41. L-Prolinylglycine (Pro-Gly) transport via ABC system (periplasm)
   ATP [cytosol] + H2O [cytosol] + L-Prolinylglycine [periplasm] => ADP [cytosol] + H+ [cytosol] + Phosphate [cytosol] + L-Prolinylglycine [cytosol]

42. Shikimate transport in via proton symport (periplasm)
   H+ [periplasm] + Shikimate [periplasm] => H+ [cytosol] + Shikimate [cytosol]